acenocoumarol pharmacodynamics pathway
Chlorocebus sabaeus, Rat Genome Database Pathway Ontology annotations

The pathway of acenocoumarol-target interaction and of the biochemical or physiological responses to drug. Acenocoumarol is used as anticoagulant that antagonizes the vitamin K dependent clotting pathway. Genetic variations can cause differences in the response of the organism to the drug.

Identifier: PW:0001600
Parent terms: is a acenocoumarol drug pathway
Evidence codes: ISO sequence orthology

Genes annotated directly: ISO from SMPDB (19):
F13A1, COL1A1, F12, F8, KLKB1, F3, F7, F10, F11, F13B, GGCX, F5, PLAT, F9, FGG, FGB, FGA, PLG, VKORC1
